KBase model GCF_001477655.1: Lipopolysaccharide biosynthesis
Organism: Methanobrevibacter millerae
18 reactions.
The model file names no subsystems; reactions are grouped by the subsystem or pathway that their identifiers have in BiGG, VMH, KEGG or MetaCyc, so a group may be only a fragment of its pathway.

- Sedoheptulose7-phosphate → D-Glycero-D-manno-heptose7-phosphate in the cytosol. D-glycero-beta-D-manno-heptose-7-phosphate aldose-ketose-isomerase (EC 5.3.1.28), no gene assigned.
- ATP + D-Glycero-D-manno-heptose7-phosphate → ADP + H+ + D-Glycero-D-manno-heptose1-7-bisphosphate in the cytosol. ATP:D-glycero-beta-D-manno-heptose 7-phosphate 1-phosphotransferase (EC 2.7.1.167), no gene assigned.
- H2O + D-Glycero-D-manno-heptose1-7-bisphosphate → Phosphate + D-Glycero-D-manno-heptose1-phosphate in the cytosol. D-glycero-beta-D-manno-heptose 1,7-bisphosphate 7-phosphohydrolase (EC 3.1.3.82), no gene assigned.
- ATP + D-Glycero-D-manno-heptose1-phosphate → PPi + ADP-D-glycero-D-manno-heptose in the cytosol. ATP:D-glycero-beta-D-manno-heptose 1-phosphate adenylyltransferase (EC 2.7.7.70), no gene assigned.
- ADP-D-glycero-D-manno-heptose → ADP-L-glycero-D-manno-heptose in the cytosol. ADP-D-glycero-D-manno-heptose 6-epimerase (EC 5.1.3.20), no gene assigned.
- H2O + Phosphoenolpyruvate + D-Arabinose5-phosphate → Phosphate + 3-Deoxy-D-manno-octulosonate8-phosphate in the cytosol. phosphoenolpyruvate:D-arabinose-5-phosphate C-(1-carboxyvinyl)transferase (phosphate-hydrolysing, 2-carboxy-2-oxoethyl-forming) (EC 2.5.1.55, 4.1.2.16), no gene assigned.
- H2O + 3-Deoxy-D-manno-octulosonate8-phosphate → Phosphate + KDO in the cytosol. 3-Deoxy-D-manno-octulosonate-8-phosphate 8-phosphohydrolase (EC 3.1.3.45), no gene assigned.
- CTP + KDO → PPi + H+ + CMP-KDO in the cytosol. CTP:3-deoxy-D-manno-octulosonate cytidylyltransferase (EC 2.7.7.38), no gene assigned.
- CMP-KDO + Lipid IV(A) → CMP + H+ + KDO-lipid IV(A) in the cytosol. CMP-3-deoxy-D-manno-oct-2-ulosonate:lipid IVA 3-deoxy-D-manno-oct-2-ulosonate transferase (EC 2.4.99.12), no gene assigned.
- CMP-KDO + KDO-lipid IV(A) → CMP + H+ + kdo2-lipid iva in the cytosol. CMP-3-deoxy-D-manno-oct-2-ulosonate:(KDO)-lipid IVA 3-deoxy-D-manno-oct-2-ulosonate transferase (EC 2.4.99.13), no gene assigned.
- kdo2-lipid iva + Dodecanoyl-ACP → Lauroyl-KDO2-lipid IV(A) + ACP in the cytosol. Endotoxin Synthesis (lauroyl transferase) (EC 2.3.1.-, 2.3.1.241), no gene assigned.
- Lauroyl-KDO2-lipid IV(A) + Myristoyl-ACP → kdo2-lipid a + ACP in the cytosol. Endotoxin Synthesis (myristoyl transferase) (EC 2.3.1.-), no gene assigned.
- UDP-N-acetylglucosamine + H+ + HMA → UDP-3-O-(beta-hydroxymyristoyl)-N-acetylglucosamine + ACP in the cytosol. (R)-3-Hydroxytetradecanoly-[acyl-carrier-protein]:UDP-N-acetyl-glucosamine 3-O-(3-hydroxytetradecanoyl)transferase (EC 2.3.1.129), no gene assigned.
- H2O + UDP-3-O-(beta-hydroxymyristoyl)-N-acetylglucosamine → Acetate + UDP-3-O-(beta-hydroxymyristoyl)-D-glucosamine in the cytosol. UDP-3-O-[(3R)-3-hydroxymyristoyl]-N-acetylglucosamine amidohydrolase (EC 3.5.1.108), no gene assigned.
- UDP-3-O-(beta-hydroxymyristoyl)-D-glucosamine + HMA → UDP-2,3-bis(3-hydroxytetradecanoyl)glucosamine + ACP in the cytosol. (3R)-3-hydroxymyristoyl-[acyl-carrier protein]:UDP-3-O-[(3R)-3-hydroxymyristoyl]-alpha-D-glucosamine N-acetyltransferase (EC 2.3.1.191), no gene assigned.
- H2O + UDP-2,3-bis(3-hydroxytetradecanoyl)glucosamine → 2 H+ + UMP + Lipid X in the cytosol. UDP-2,3-bis[(3R)-3-hydroxymyristoyl]-alpha-D-glucosamine 2,3-bis[(3R)-3-hydroxymyristoyl]-beta-D-glucosaminyl 1-phosphate phosphohydrolase (EC 3.6.1.54), no gene assigned.
- UDP-2,3-bis(3-hydroxytetradecanoyl)glucosamine + Lipid X → UDP + Lipid A disaccharide in the cytosol. UDP-2,3-bis(3-hydroxytetradecanoyl)glucosamine:2,3-bis-(3-hydroxytetradecanoyl)-alpha-D-glucosaminyl-1-phosphate 2,3-bis(3-hydroxytetradecanoyl)-glucosaminyltransferase (EC 2.4.1.182), no gene assigned.
- ATP + Lipid A disaccharide → ADP + H+ + Lipid IV(A) in the cytosol. ATP:2,3,2',3'-tetrakis(3-hydroxytetradecanoyl)-D-glucosaminyl-beta-D-1,6-glucosaminyl-alpha-phosphate 4-O'-phosphotransferase (EC 2.7.1.130), no gene assigned.